A KEGG organism pathway
Organism: Paracoccus marcusii (Prokaryotes > Bacteria > Alphaproteobacteria > Paracoccus)
Derived from the reference map by orthology, which does not show that the pathway is active here.

Genes:
rpoA (CP157_02445): DNA-directed RNA polymerase subunit alpha [K03040; EC 2.7.7.6]
rpoB (CP157_00528): DNA-directed RNA polymerase subunit beta [K03043; EC 2.7.7.6]
rpoC (CP157_00529): DNA-directed RNA polymerase subunit beta' [K03046; EC 2.7.7.6]
rpoZ (CP157_02504): DNA-directed RNA polymerase subunit omega [K03060; EC 2.7.7.6]

Name of this pathway: RNA polymerase - Paracoccus marcusii
KEGG pathway pmau03020
Class: Genetic Information Processing > Transcription
